Caffeine metabolism in Magnaporthe oryzae (strain 70-15 / ATCC MYA-4617 / FGSC 8958)
Subsystem of Path2Models BMID000000141944, a genome-scale metabolic model of Magnaporthe oryzae (strain 70-15 / ATCC MYA-4617 / FGSC 8958). It holds 6 reactions and 2 genes.
The model assigns no subsystems; reactions are grouped by the KEGG pathway of their KEGG reaction, so a group may be only a fragment of its pathway. Arrows are two-way because the pipeline did not curate directions.

1. 1-methylxanthine:oxygen oxidoreductase (MNXR57964_i), EC 1.17.3.2
   hydrogen peroxide + 1-methyluric acid <-> 1-methyl-7H-xanthine + H2O + dioxygen  (intracellular)
   Genes: MGG_12738

2. R07981 (MNXR60597_i), EC 1.7.3.3
   2 H2O + 1,3,7-trimethyluric acid + dioxygen <-> CO(2) + hydrogen peroxide + 3,6,8-Trimethylallantoin  (intracellular)
   Genes: MGG_05283

3. 3,7-dimethylxanthine:oxygen oxidoreductase (MNXR60596_i), EC 1.17.3.2
   H2O + dioxygen + theobromine <-> hydrogen peroxide + 3,7-dimethyluric acid  (intracellular)
   Genes: MGG_12738

4. 7-methylxanthine:oxygen oxidoreductase (MNXR17728_i), EC 1.17.3.2
   H2O + dioxygen + 7-methylxanthine <-> hydrogen peroxide + 7-methylurate  (intracellular)
   Genes: MGG_12738

5. 1,7-dimethylxanthine:oxygen oxidoreductase (MNXR60595_i), EC 1.17.3.2
   H2O + dioxygen + 1,7-dimethylxanthine <-> hydrogen peroxide + 1,7-dimethyluric acid  (intracellular)
   Genes: MGG_12738

6. R07945 (MNXR60582_i), EC 1.14.14.1
   1,7-dimethylxanthine <-> 1,7-dimethyluric acid  (intracellular)
   Genes: MGG_12738